Heme O biosynthesis in Salisediminibacterium halotolerans

Class: Porphyrin-containing compound metabolism. Proteins placed by automatic annotation (unreviewed entries).

Sub-pathway: heme O from protoheme
Step 1 of 1: heme o synthase (EC 2.5.1.141). Genes: ctaB (SAMN05444126_10212, A0A1H9PT23)
  heme b + (2E,6E)-farnesyl diphosphate + H2O = Fe(II)-heme o + diphosphate [RHEA:28070]
